RNA biosynthesis > DNA-dependent RNA polymerase (Pol) complexes > Pol I-V shared regulatory components > subunit 5
Setaria italica, MapMan bin assignment (PLAZA 5.0)

Identifier: 15.1.6.3
Parent bin: RNA biosynthesis > DNA-dependent RNA polymerase (Pol) complexes > Pol I-V shared regulatory components

Genes assigned to this bin (5):
Seita.5G051100, Seita.5G352900, Seita.7G144900, Seita.7G318200, Seita.8G027200
